Enzyme classification > EC_1 oxidoreductases > EC_1.10 oxidoreductase acting on diphenol or related substance as donor
Brassica rapa, MapMan bin assignment (PLAZA 5.0)

Identifier: 50.1.10
Parent bin: Enzyme classification > EC_1 oxidoreductases

Genes assigned to this bin (56):
- BraA05t22754Z
- BraA02t04706Z
- BraA09t39918Z
- BraA04t17419Z
- BraA08t32758Z
- BraA10t43461Z
- BraA05t20442Z
- BraA10t43974Z
- BraA08t32110Z
- BraA06t24752Z
- BraA04t17833Z
- BraA02t05615Z
- BraA06t27770Z
- BraA03t10905Z
- BraA02t06337Z
- BraA10t44839Z
- BraA02t07549Z
- BraA02t06295Z
- BraA10t43976Z
- BraA05t19573Z
- BraA04t18905Z
- BraA10t45305Z
- BraA08t34986Z
- BraA01t01606Z
- BraA05t22419Z
- BraA03t12971Z
- BraA03t15538Z
- BraA02t08708Z
- BraA03t09434Z
- BraA04t18533Z
- BraA02t08734Z
- BraA08t32796Z
- BraA07t31702Z
- BraA10t45123Z
- BraA06t26851Z
- BraA06t23233Z
- BraA09t39660Z
- BraA09t36614Z
- BraA03t12162Z
- BraA08t32109Z
- BraA01t01283Z
- BraA10t44938Z
- BraA10t43014Z
- BraA07t29425Z
- BraA02t04751Z
- BraA02t05614Z
- BraA05t22420Z
- BraA01t04059Z
- BraA07t31304Z
- BraA01t00186Z
- BraA03t12970Z
- BraA02t04847Z
- BraA02t07077Z
- BraA01t03759Z
- BraA02t07056Z
- BraA10t43975Z
